Organism: Geodermatophilus dictyosporus. Proteins placed by automatic annotation (unreviewed entries).

Sub-pathway: FMN from riboflavin (ATP route)
Step 1 of 1: riboflavin kinase (EC 2.7.1.26); FAD synthase (EC 2.7.7.2). Genes: SAMN05660464_1262 (A0A1I5KKA0)
  riboflavin + ATP = FMN + ADP + H(+) [RHEA:14357]
  FMN + ATP + H(+) = FAD + diphosphate [RHEA:17237]

Pathway: FMN biosynthesis (cofactor biosynthesis) in Geodermatophilus dictyosporus.
